One subsystem of EMBL GEMs Dyadobacter koreensis DSM 19938, a genome-scale metabolic model of Dyadobacter koreensis DSM 19938: 13 reactions and 20 genes.
The model file names no subsystems; reactions are grouped by the subsystem or pathway that their identifiers have in BiGG, VMH, KEGG or MetaCyc, so a group may be only a fragment of its pathway.

reaction | equation | compartment | EC | gene rule | PMID
Alanyl aminopeptidase (cys-gly) | Cys-Gly + H2O -> L-Cysteine + Glycine | cytosol | 3.4.13.18 | WP_090334654.1 or WP_090334751.1 or WP_090335468.1 or WP_090338150.1 | -
Cysteine Desulfhydrase | L-Cysteine + H2O -> Hydrogen sulfide + Ammonium + Pyruvate | cytosol | 4.4.1.8 | WP_090333878.1 or WP_090337002.1 | -
Cysteine synthase | O-Acetyl-L-serine + Hydrogen sulfide -> Acetate + L-Cysteine + H+ | cytosol | 2.5.1.65 | WP_090332757.1 or WP_090334910.1 | -
Cysteine desulfurase | L-Cysteine -> L-Alanine + Sulfur | cytosol | - | WP_090338150.1 | -
Cysteine transaminase | 2-Oxoglutarate + L-Cysteine <-> L-Glutamate + Mercaptopyruvate | cytosol | 2.6.1.3 | WP_090342141.1 | -
Sulfate adenyltransferase | ATP + GTP + H2O + Sulfate -> Adenosine 5'-phosphosulfate + GDP + Phosphate + Diphosphate | cytosol | 2.7.7.4 | WP_090339961.1 or (WP_090333863.1 and WP_090333866.1) | -
Adenylyl-sulfate kinase | Adenosine 5'-phosphosulfate + ATP -> ADP + H+ + 3'-Phosphoadenylyl sulfate | cytosol | 2.7.1.25 | WP_090331423.1 or WP_090336164.1 or (WP_090333863.1 and WP_090333866.1) | -
Phosphoadenylyl-sulfate reductase (thioredoxin) | 3'-Phosphoadenylyl sulfate + Reduced thioredoxin -> 2 H+ + Adenosine 3',5'-bisphosphate + Sulfite + Oxidized thioredoxin | cytosol | 1.8.4.8 | WP_090338216.1 | -
3',5'-bisphosphate nucleotidase | H2O + Adenosine 3',5'-bisphosphate -> AMP + Phosphate | cytosol | 3.1.3.7 | WP_090332821.1 or WP_090338255.1 | -
Sulfite reductase  NADPH2 | 5 H+ + 3 NADPH + Sulfite -> 3 H2O + Hydrogen sulfide + 3 NADP+ | cytosol | 1.8.1.2 | WP_090331694.1 | -
Serine O-acetyltransferase | Acetyl-CoA + L-Serine <-> O-Acetyl-L-serine + CoA | cytosol | 2.3.1.30 | WP_090332582.1 or WP_090335843.1 | -
O-acetyl-L-serine sulfhydrylase | O-Acetyl-L-serine + Thiosulfate -> Acetate + S-Sulfo-L-cysteine | cytosol | 2.5.1.47 | WP_090332757.1 | -
S-sulfo-L-cysteine sulfite lyase | 2 Reduced glutathione + S-Sulfo-L-cysteine -> L-Cysteine + Oxidized glutathione + H+ + Sulfite | cytosol | - | - | -

Genes: WP_090331423.1, WP_090336164.1, WP_090333863.1, WP_090333866.1, WP_090334654.1, WP_090334751.1, WP_090335468.1, WP_090338150.1, WP_090332821.1, WP_090338255.1, WP_090333878.1, WP_090337002.1, WP_090332757.1, WP_090334910.1, WP_090342141.1, WP_090338216.1, WP_090339961.1, WP_090332582.1, WP_090335843.1, WP_090331694.1

Subsystem: Cysteine Metabolism